Clusters of the STRING functional association network
Organism: Candida albicans SC5314

Positive regulation of mitotic spindle pole body separation, and Cyclin A/B-like: MIH1, CDC28, CDC5, CLB2, SWE1
Endoplasmic reticulum exit site, and Mannose binding: CaO19.71, CaO19.5782, CaO19.880, CaO19.1638, CaO19.6787, CaO19.4346, SEC12, LPI9, SAR1, ERI1, CaO19.2200, SEC23, PGA63, CaO19.6558, CaO19.1544, SEC24
Endoplasmic reticulum exit site: CaO19.880, CaO19.1638, CaO19.6787, CaO19.4346, SEC12, SAR1, SEC23, PGA63, CaO19.6558, SEC24
Vesicle cargo loading: CaO19.880, CaO19.1638, SEC23, PGA63, SEC24
TRAPP complex: CaO19.433, GSG1, CaO19.5817, CaO19.1265, CaO19.2888, CaO19.6453, CaO19.7604, CaO19.7615, CaO19.3673, TRS20, CaO19.302, TRS33
TRAPP complex: CaO19.5817, CaO19.2888, CaO19.7615, CaO19.3673, TRS20, CaO19.302, TRS33
Mixed, incl. Exocyst, and Small GTPase superfamily, ARF type: AGE1, ARL3, CaO19.6893, AGE2, ARF3, GEA2, SEC15, SEC3, SEC10, RCY1, CaO19.3216, SEC8, SEC5, ENV7, SYS1, YPT31, FGR32, SEC4, ARF1, EXO84, SEC6, EXO70, MYO2, SEC2, ARL1, ARF2, SEC7, PIKA
Mixed, incl. Exocyst, and Spitzenkorper: AGE1, AGE2, ARF3, GEA2, SEC15, SEC3, SEC10, RCY1, CaO19.3216, SEC8, SEC5, YPT31, FGR32, SEC4, ARF1, EXO84, SEC6, EXO70, MYO2, SEC2, ARF2, SEC7, PIKA
Exocyst, and Spitzenkorper: SEC15, SEC3, SEC10, RCY1, SEC8, SEC5, SEC4, EXO84, SEC6, EXO70, MYO2, SEC2
Exocyst: SEC15, SEC10, SEC8, SEC5, EXO84, SEC6, EXO70
Mixed, incl. Small GTPase superfamily, ARF type, and Sec7 domain: AGE1, AGE2, ARF3, GEA2, CaO19.3216, YPT31, FGR32, ARF1, ARF2, SEC7, PIKA
ADP-ribosylation factor 1-5, and Sec7 domain: ARF3, GEA2, FGR32, ARF1, ARF2, SEC7
Small GTPase superfamily, ARF type, and GRIP domain: ARL3, CaO19.6893, ENV7, SYS1, ARL1
Mixed, incl. HOPS complex, and Retrograde transport, endosome to Golgi: RIC1, BET4, VPS16, VPS41, YPT52, GDI1, CaO19.1567, GYP5, VPS8, PEP8, GYP2, VPS11, GYP8, CaO19.5533, CaO19.5543, PEP3, CaO19.5618, CaO19.5718, CCZ1, GYP7, CaO19.3737, CaO19.6624, CaO19.714, BET2, CaO19.7642, MVP1, VPS33, VPS35, PEP7, VPS21, CaO19.2867, YPT53, GYP1, MON1, SNX3, VPS17, CaO19.6076, CaO19.6783, YPT1, YPT7
Mixed, incl. HOPS complex, and Rab subfamily of small GTPases: RIC1, BET4, VPS16, VPS41, YPT52, GDI1, CaO19.1567, GYP5, VPS8, GYP2, VPS11, GYP8, CaO19.5533, CaO19.5543, PEP3, CaO19.5618, CaO19.5718, CCZ1, GYP7, CaO19.3737, CaO19.714, BET2, CaO19.7642, VPS33, PEP7, VPS21, YPT53, GYP1, MON1, CaO19.6783, YPT1, YPT7
Mixed, incl. HOPS complex, and Endosomal vesicle fusion: VPS16, VPS41, YPT52, CaO19.1567, VPS8, VPS11, CaO19.5543, PEP3, CaO19.5618, CaO19.5718, CCZ1, CaO19.7642, VPS33, PEP7, VPS21, MON1, YPT7
HOPS complex, and Vam6/VPS39/TRAP1 family: VPS16, VPS41, CaO19.1567, VPS8, VPS11, CaO19.5543, PEP3, CaO19.5718, CaO19.7642, VPS33
CORVET complex, and Endosomal vesicle fusion: VPS16, VPS41, CaO19.1567, VPS11, VPS33
Mixed, incl. Activation of GTPase activity, and Rab geranylgeranyltransferase activity: RIC1, BET4, GDI1, GYP5, GYP2, GYP8, CaO19.5533, GYP7, CaO19.3737, CaO19.714, BET2, YPT53, GYP1, CaO19.6783, YPT1
Mixed, incl. Rab-protein geranylgeranyltransferase complex, and GDP dissociation inhibitor: RIC1, BET4, GDI1, CaO19.714, BET2, CaO19.6783, YPT1
Domain in Tre-2, BUB2p, and Cdc16p. Probable Rab-GAPs.: GYP5, GYP2, GYP8, GYP7, GYP1
Retromer complex: PEP8, VPS35, CaO19.2867, VPS17, CaO19.6076
Mixed, incl. Clathrin binding, and EH domain: CaO19.2786, CTA3, APL1, CaO19.2078, CaO19.1444, CaO19.1564, ENT3, CaO19.199, APL2, APL5, DNM1, CaO19.5671, CaO19.4184, CaO19.1323, VPS1, CaO19.3900, CHC1, CaO19.7051, SLA2, APL4, POR1, CaO19.1012, FZO1, APS3, CaO19.1204, IRS4, CaO19.1136, CaO19.5669, APM4, CaO19.955, PRK1, CaO19.6797, CaO19.6770, SLK19, MGM1, FIS1, PAN1, END3, APM1, CLC1
Clathrin coat, and EH domain: CaO19.2786, CTA3, APL1, CaO19.2078, CaO19.1444, ENT3, APL2, APL5, CaO19.5671, CaO19.4184, CaO19.1323, CHC1, CaO19.7051, SLA2, APL4, CaO19.1012, APS3, CaO19.1204, IRS4, CaO19.1136, APM4, CaO19.955, PRK1, CaO19.6770, SLK19, PAN1, END3, APM1, CLC1
Clathrin coat, and AP-3 adaptor complex: CaO19.2786, APL1, CaO19.2078, CaO19.1444, APL2, APL5, CaO19.4184, CaO19.1323, CHC1, SLA2, APL4, CaO19.1012, APS3, CaO19.1204, CaO19.1136, APM4, PRK1, CaO19.6770, PAN1, END3, APM1, CLC1
AP-type membrane coat adaptor complex: CaO19.2786, APL1, CaO19.2078, APL2, APL5, CaO19.1323, APL4, CaO19.1012, APS3, CaO19.1204, CaO19.1136, APM4, APM1
AP-1 adaptor complex: CaO19.2078, APL2, APL4, CaO19.1012, APM1
SBF transcription complex, and Fork head domain conserved site 2: SWI4, SWI6, MBP1, YOX1, CLN3, FKH2, MCM1, HCM1
ENTH domain, and Clathrin complex: CaO19.1444, CaO19.4184, CHC1, SLA2, CLC1
Mixed, incl. Dynamin, N-terminal, and Bap31/Bap29 transmembrane region: CaO19.1564, CaO19.199, DNM1, VPS1, CaO19.3900, POR1, FZO1, CaO19.5669, CaO19.6797, MGM1, FIS1
Dynamin, N-terminal, and Pore complex: DNM1, POR1, FZO1, MGM1, FIS1
Inositol phosphate metabolism, and Lipid transfer activity: CaO19.3003, CaO19.5095, CaO19.4744, SAC1, CaO19.1840, FAB1, PDR17, CaO19.6883, INP51, MSS4, CaO19.3180, CaO19.5586, CaO19.1212, CaO19.7052, PLC1, CaO19.697, STT4, SEC14, TEP1, VAC7, OSH3, GIG1, PLC2, CaO19.6411, CaO19.2447, FGR22, CaO19.4633, SFH5, EFR3
Inositol phosphate metabolism: CaO19.4744, SAC1, INP51, MSS4, CaO19.3180, CaO19.7052, PLC1, STT4, TEP1, PLC2, CaO19.2447, FGR22
Phosphatidylinositol dephosphorylation, and 1-phosphatidylinositol 4-kinase activity: SAC1, INP51, MSS4, CaO19.7052, STT4, TEP1, CaO19.2447
Lipid transfer activity, and Endoplasmic reticulum localization: CaO19.3003, CaO19.5095, CaO19.1840, PDR17, CaO19.6883, CaO19.1212, CaO19.697, SEC14, OSH3, GIG1, CaO19.4633, SFH5, EFR3
Endoplasmic reticulum localization, and Oxysterol-binding protein: CaO19.3003, CaO19.5095, CaO19.1840, CaO19.1212, GIG1
CRAL/TRIO, N-terminal domain, and Short-chain dehydrogenase/reductase, conserved site: PDR17, CaO19.697, SEC14, CaO19.4633, SFH5
Mixed, incl. Pyrophosphate hydrolysis-driven proton transmembrane transporter activity, and Regulation of TOR signaling: TCO89, CAALFM_C110750CA, CAALFM_C111320CA, AVT4, CAALFM_C111960CA, CaO19.5221, VPH2, CaO19.4954, VMA7, TOR1, GTR1, VMA21, PMA1, NPR2, CUP5, CaO19.6984, VMA6, TSC2, STV1, RAV2, CaO19.6508, VMA4, CaO19.2406, VMA13, TSC11, IPP1, VMA8, AVT1, VMA2, VPH1, VMA10, CaO19.3862, CaO19.3142, KOG1, VMA5, NPR3, CaO19.3406, CaO19.5395, CaO19.3241, PUT3, RTC1, VMA11, IMP1, IML1, TFP1, CaO19.1584, RHB1, CaO19.5897, CaO19.4807
Pyrophosphate hydrolysis-driven proton transmembrane transporter activity, and Regulation of TOR signaling: TCO89, CAALFM_C110750CA, CAALFM_C111960CA, CaO19.5221, VPH2, CaO19.4954, VMA7, TOR1, GTR1, VMA21, PMA1, NPR2, CUP5, VMA6, TSC2, STV1, RAV2, VMA4, CaO19.2406, VMA13, TSC11, IPP1, VMA8, VMA2, VPH1, VMA10, CaO19.3862, CaO19.3142, KOG1, VMA5, NPR3, CaO19.5395, CaO19.3241, RTC1, VMA11, IMP1, IML1, TFP1, RHB1, CaO19.5897, CaO19.4807
Pyrophosphate hydrolysis-driven proton transmembrane transporter activity: CAALFM_C110750CA, CaO19.4954, VMA7, VMA21, PMA1, CUP5, VMA6, STV1, VMA4, VMA13, IPP1, VMA8, VMA2, VPH1, VMA10, VMA5, VMA11, TFP1, CaO19.4807
